Acetyl-CoA biosynthesis in Streptomyces glebosus

Class: Metabolic intermediate biosynthesis. Proteins placed by automatic annotation (unreviewed entries).

Sub-pathway: acetyl-CoA from acetate
Step 1 of 2: acetate kinase (EC 2.7.2.1). Genes: ackA (Sgleb_23300, A0A640SS55)
  acetate + ATP = acetyl phosphate + ADP [RHEA:11352]
Step 2 of 2: phosphate acetyltransferase (EC 2.3.1.8). Genes: pta (Sgleb_23290, A0A640STU2)
  acetyl-CoA + phosphate = acetyl phosphate + CoA [RHEA:19521]
